Carbohydrate-active enzymes of one genome, by CAZy family (locus or protein name [GenBank protein]).
Glycoside Hydrolases (GH) in 42 proteins; GlycosylTransferases (GT) in 55 proteins; Polysaccharide Lyases (PL) in 1 proteins; Carbohydrate Esterases (CE) in 6 proteins; Carbohydrate-Binding Modules (CBM) in 4 proteins

GH2
  M1C57_11130 [UPW06496.1]
GH3
  M1C57_20355 [UPW03954.1]
  M1C57_08995 [UPW06129.1]
GH13
  M1C57_03180 (TreY) [UPW06582.1]
  M1C57_17390 (TreS) [UPW03413.1]
  M1C57_03215 (TreZ) [UPW05100.1]
  M1C57_21750 [UPW04194.1]
  M1C57_21370 [UPW04132.1]
GH15
  M1C57_04110 [UPW05256.1]
  M1C57_17895 [UPW03503.1]
  M1C57_18020 [UPW03527.1]
  M1C57_15985 (OtsB) [UPW03161.1]
GH19
  M1C57_00935 [UPW04690.1]
GH23
  M1C57_24030 [UPW06957.1]
GH39
  M1C57_08745 [UPW06086.1]
  M1C57_08735 [UPW06084.1]
GH57
  M1C57_04465 [UPW06605.1]
GH63
  M1C57_12780 [UPW02604.1]
GH65
  M1C57_01570 [UPW04798.1]
GH76
  M1C57_08090 [UPW05964.1]
GH77
  M1C57_20880 (MalQ) [UPW04045.1]
GH88
  M1C57_10420 [UPW06366.1]
GH140
  M1C57_09515 [UPW06217.1]
GH178
  M1C57_17185 [UPW03382.1]
GH183
  M1C57_15325 (fragment) [UPW03049.1]
GH184
  M1C57_14500 [UPW02908.1]
GHnc
  M1C57_19800 [UPW03856.1]
  M1C57_14605 [UPW02927.1]
  M1C57_18935 [UPW03695.1]
  M1C57_07020 [UPW05769.1]
  M1C57_08820 [UPW06099.1]
  M1C57_18575 [UPW03628.1]
  M1C57_17580 [UPW03447.1]
  M1C57_00710 [UPW04651.1]
  M1C57_04855 [UPW05382.1]
  M1C57_19795 [UPW03855.1]
  M1C57_19575 [UPW03815.1]
  M1C57_10560 (fragment) [UPW06391.1]
  M1C57_18815 [UPW03673.1]
GT1
  M1C57_05650 [UPW05522.1]
  M1C57_22895 [UPW04396.1]
  M1C57_20160 [UPW03921.1]
  M1C57_01160 (fragment) [UPW04727.1]
GT2
  M1C57_17420 [UPW03419.1]
  M1C57_06295 (MftF) [UPW05640.1]
  M1C57_08425 [UPW06027.1]
  M1C57_08810 [UPW06097.1]
  M1C57_14150 [UPW02849.1]
  M1C57_01960 [UPW04868.1]
  M1C57_05245 [UPW05449.1]
  M1C57_13885 [UPW02800.1]
  M1C57_13995 [UPW06743.1]
  M1C57_03410 [UPW05133.1]
  M1C57_14195 [UPW02857.1]
GT4
  M1C57_07270 [UPW05813.1]
  M1C57_04470 [UPW05318.1]
  M1C57_07030 (MshA) [UPW05771.1]
  M1C57_06720 [UPW05715.1]
  M1C57_13910 [UPW02805.1]
  M1C57_03490 [UPW05147.1]
  M1C57_08710 [UPW06079.1]
  M1C57_07845 [UPW05916.1]
  M1C57_23385 [UPW04477.1]
  M1C57_08725 [UPW06082.1]
  M1C57_09040 [UPW06137.1]
  M1C57_19755 (GlgA) [UPW03848.1]
  M1C57_08790 [UPW06094.1]
  M1C57_17175 [UPW03380.1]
GT4+GT4
  M1C57_13905 [UPW02804.1]
GT20
  M1C57_07255 [UPW05810.1]
  M1C57_16605 [UPW03276.1]
GT26
  M1C57_13865 [UPW02796.1]
  M1C57_08430 [UPW06028.1]
GT28
  M1C57_03330 (MurG) [UPW05119.1]
GT35
  M1C57_21375 (GlgP) [UPW04133.1]
GT39
  M1C57_18510 [UPW06794.1]
GT51
  M1C57_12575 [UPW06723.1]
  M1C57_12620 [UPW02574.1]
  M1C57_15435 [UPW06762.1]
GT53
  M1C57_14060 [UPW02831.1]
  M1C57_14055 [UPW02830.1]
  M1C57_04560 [UPW05333.1]
GT81
  M1C57_19730 [UPW03843.1]
GT83
  M1C57_14155 [UPW02850.1]
GT85
  M1C57_14100 [UPW02839.1]
GT87
  M1C57_11350 [UPW06536.1]
  M1C57_19595 [UPW03818.1]
  M1C57_13285 [UPW02693.1]
GT89
  M1C57_14010 (fragment) [UPW06745.1]
GT119
  M1C57_03335 (FtsW) [UPW06587.1]
  M1C57_13220 [UPW02681.1]
  M1C57_20550 [UPW03986.1]
GTnc
  M1C57_07850 [UPW05917.1]
  M1C57_07855 [UPW05918.1]
PL12
  M1C57_13890 [UPW02801.1]
CE1
  M1C57_14015 [UPW02822.1]
  M1C57_17320 [UPW03403.1]
  M1C57_14020 [UPW02823.1]
CE4
  M1C57_07935 [UPW05933.1]
CE14
  M1C57_19625 (MshB) [UPW03824.1]
  M1C57_18965 (McA) [UPW03699.1]
CBM48+GH13
  M1C57_03175 (GlgX) [UPW05093.1]
  M1C57_21365 (GlgB) [UPW06826.1]
  M1C57_04520 (GlgX) [UPW05328.1]
CBM50+CBM50+CBM50+CBM50
  M1C57_01520 [UPW04788.1]

Name of this entry: Rhodococcus pyridinivorans PE41.